Reactions with no subsystem in Neorickettsia risticii str Illinois
Subsystem of EMBL GEMs Neorickettsia risticii str Illinois, a genome-scale metabolic model of Neorickettsia risticii str Illinois. It holds 2 reactions and 1 gene.

reaction | equation | compartment | EC | gene rule | PMID
ICH: IMP cyclohydrolase | 5-Formamido-1-(5-phospho-D-ribosyl)imidazole-4-carboxamide => H2O + IMP | cytosol | 3.5.4.10 | WP_015816062.1 | -
Growth: Biomass reaction | 0.000215957 10-Formyltetrahydrofolate + 0.497466 L-Alanine + 0.000215957 S-Adenosyl-L-methionine + 0.286451 L-Arginine + 0.233442 L-Asparagine + 0.233442 L-Aspartate + 52.4155 ATP + 0.00504062 Calcium + 0.00504062 Chloride + 0.000557809 CoA + 9.68419e-05 Co2+ + 0.129292 CTP + 0.000686609 Cu2+ + 0.0886878 L-Cysteine + 0.0253397 DATP + 0.0261638 DCTP + 0.0261638 DGTP + 0.0253397 DTTP + 0.000215957 FAD + 0.00650293 Fe2+ + 0.00756142 Fe3+ + 0.254849 L-Glutamine + 0.254849 L-Glutamate + 0.59329 Glycine + 0.208303 GTP + 47.0666 H2O + 0.0917461 L-Histidine + 0.281354 L-Isoleucine + 0.189029 Potassium + 0.436303 L-Leucine + 0.332324 L-Lysine + 0.148832 L-Methionine + 0.00840103 Magnesium + 0.000215957 5,10-Methylenetetrahydrofolate + 0.000669178 Mn2+ + 9.68419e-05 Menaquinol 8 + 0.00177318 NAD+ + 0.000432883 NADP+ + 0.179414 L-Phenylalanine + 0.214074 L-Proline + 0.000215957 Pyridoxal 5'-phosphate + 0.000215957 Riboflavin + 0.208977 L-Serine + 0.004201 Sulfate + 0.000215957 5,6,7,8-Tetrahydrofolate + 0.000215957 Thiamine diphosphate + 0.245675 L-Threonine + 0.0550478 L-Tryptophan + 0.133541 L-Tyrosine + 0.0968419 Undecaprenyl-diphospho-N-acetylmuramoyl-(N-acetylglucosamine)-L-ala-D-glu-meso-2,6-diaminopimeloyl-D-ala-D-ala + 0.139553 UTP + 0.409798 L-Valine + 0.000330231 Zinc => 52.2462 ADP + 52.2462 H+ + 52.242 Phosphate + 0.749462 Diphosphate | cytosol | - | - | -